Organism: Hazenella coriacea. Proteins placed by automatic annotation (unreviewed entries).

Sub-pathway: (R)-pantoate from 3-methyl-2-oxobutanoate
Step 1 of 2: 3-methyl-2-oxobutanoate hydroxymethyltransferase (EC 2.1.2.11). Genes: panB (EDD58_1078, A0A4R3L2E8)
  (6R)-5,10-methylene-5,6,7,8-tetrahydrofolate + 3-methyl-2-oxobutanoate + H2O = 2-dehydropantoate + (6S)-5,6,7,8-tetrahydrofolate [RHEA:11824]
Step 2 of 2: 2-dehydropantoate 2-reductase (EC 1.1.1.169). Genes: EDD58_10352 (A0A4R3L6V4)
  (R)-pantoate + NADP(+) = 2-dehydropantoate + NADPH + H(+) [RHEA:16233]

Sub-pathway: beta-alanine from L-aspartate
Step 1 of 1: aspartate 1-decarboxylase (EC 4.1.1.11). Genes: panD (EDD58_1076, A0A4R3L3V5)
  L-aspartate + H(+) = beta-alanine + CO2 [RHEA:19497]

Sub-pathway: (R)-pantothenate from (R)-pantoate and beta-alanine
Step 1 of 1: pantoate--beta-alanine ligase (AMP-forming) (EC 6.3.2.1). Genes: panC (EDD58_1077, A0A4R3L1C8)
  (R)-pantoate + beta-alanine + ATP = (R)-pantothenate + AMP + diphosphate + H(+) [RHEA:10912]

Pathway: (R)-pantothenate biosynthesis (cofactor biosynthesis) in Hazenella coriacea.
